Organism: Panicum virgatum
Source: SwitchgrassCyc enzyme list, placed on PMN pathways by enzyme name (computationally predicted pathway/genome database)

Reaction steps:
1. S-adenosyl-L-methionine + 5-amino-1-(5-phospho-β-D-ribosyl)imidazole => 4-amino-2-methyl-5-(phosphooxymethyl)pyrimidine + 5'-deoxyadenosine + L-methionine + formate + carbon monoxide + 3 H+ (EC 4.1.99.17)
   enzyme: phosphomethylpyrimidine synthase, encoded by Pavir.9KG050400, Pavir.9NG091900
2. 4-amino-2-methyl-5-(phosphooxymethyl)pyrimidine + ATP => 4-amino-2-methyl-5-(diphosphooxymethyl)pyrimidine + ADP (EC 2.7.4.7)
   no enzyme is linked to this step in the database
3. glycine + a [protein]-L-cysteine + NAD+ => 2-carboxylate-4-methyl-5-beta-(ethyl adenosine 5-diphosphate) thiazole + nicotinamide + a [protein]-2-aminoprop-2-enoate + 3 H2O + 2 H+ (EC 2.4.2.60)
4. 2-carboxylate-4-methyl-5-beta-(ethyl adenosine 5-diphosphate) thiazole + H2O => AMP + 4-methyl-5-(2-phosphooxyethyl)thiazole + CO2 + H+
5. 4-methyl-5-(2-phosphooxyethyl)thiazole + 4-amino-2-methyl-5-(diphosphooxymethyl)pyrimidine + H+ => thiamine phosphate + diphosphate (EC 2.5.1.3)
   enzyme: thiamine phosphate synthase, encoded by Pavir.4KG334100, Pavir.1NG083400, Pavir.3NG069900, Pavir.3KG059300, Pavir.1KG093200
6. thiamine phosphate + H2O => thiamine + phosphate (EC 3.1.3.100)
   no enzyme is linked to this step in the database
7. thiamine + ATP => H+ + thiamine diphosphate + AMP (EC 2.7.6.2)
   enzyme: thiamine pyrophosphokinase, encoded by Pavir.2KG196800, Pavir.5NG616300, Pavir.3NG134400, Pavir.3KG229900, Pavir.5KG750700, Pavir.5KG223100, Pavir.2NG258303

Genes (14): Pavir.9KG050400, Pavir.9NG091900, Pavir.4KG334100, Pavir.1NG083400, Pavir.3NG069900, Pavir.3KG059300, Pavir.1KG093200, Pavir.2KG196800, Pavir.5NG616300, Pavir.3NG134400, Pavir.3KG229900, Pavir.5KG750700, Pavir.5KG223100, Pavir.2NG258303

The pathway described above is: superpathway of thiamine diphosphate biosynthesis III (eukaryotes)

Identifier: THISYNARA-PWY
Synonyms: vitamin B1 biosynthesis IV (eukaryotes); thiamine diphosphate biosynthesis (plants)
Pathway class: Thiamine Biosynthesis
Sub-pathways: thiamine diphosphate biosynthesis IV (eukaryotes); 4-amino-2-methyl-5-diphosphomethylpyrimidine biosynthesis
Evidence in the reference record: computational

Summary (from the reference record of this pathway):
General Background Thiamine diphosphate, also known as vitamin B1, is known to play a fundamental role in energy metabolism. It is an essential cofactor for a variety of enzymes such as transketolase, pyruvate dehydrogenase, pyruvate decarboxylase, and α-ketoglutarate dehydrogenase [PMID 15326535]. Its discovery followed from the original early research on the anti-beriberi factor found in rice bran. Beriberi, a neurological disease, was particularly prevalent in Asia, where the refining of rice resulted in the removal of the thiamine-containing husk. Thiamine is synthesized de novo by microorganisms, plants and some lower eukaryotes (e.g. Plasmodium), but not by higher eukaryotes, which must obtain it through their diet. About This Pathway The thiamine biosynthesis pathway illustrated here has been most extensively studied in the yeast Saccharomyces cerevisiae and the plant Arabidopsis thaliana col. Thiamine phosphate is formed by the coupling of two moieties, the pyrimidine 4-amino-2-methyl-5-(diphosphomethyl)pyrimidine and the thiazole 4-methyl-5-(2-phosphooxyethyl)thiazole, which are produced by two different pathways. In eukaryotes thiamine phosphate is first dephosphorylated intothiamine, which is diphosphorylated to thiamine diphosphate, the activive form of thiamine. The occurrence of thiamine triphosphate in plants has also been demonstrated; however the physiological function of that compound remains to be shown [PMID 12943234]. While many of the enzymes involved in eukaryotic thiamine biosynthesis have been identified, most of the enzymes have not been extensively characterized at a biochemical level. Moreover, several steps in the pathway require further clarification. For example, the source of the sulfur in thiazole has not been identified, and the gene encoding the putative TMP phosphatase has not been discovered. The subcellular compartmentalization of thiamine biosynthesis is also a subject of on-going investigation. The Arabidopsis proteins TH1, ThiC, and TH1 all localize to the chloroplasts [PMID 18048325, 18332905, 17174261, 11575719], but THI1 can also localize to the mitochondria [PMID 11575719]. The downstream TPK1 and TPK2 enzymes are both cytosolic in Arabidopsis [PMID 17611796], suggesting that intermediates in the vitamin B1 biosynthesis pathway may need to be transported out of organelles for thiamine diphosphate synthesis to be completed. In addition, because TPP is used as a cofactor for enzymes present in different organelles, TPP transporters likely exist as well [PMID 17611796].
